Organism: Actinophytocola algeriensis. Proteins placed by automatic annotation (unreviewed entries).

Member: tRNA (guanine(46)-N(7))-methyltransferase (EC 2.1.1.33). Genes: trmB (FHR82_002864, A0A7W7VE12)
  guanosine(46) in tRNA + S-adenosyl-L-methionine = N(7)-methylguanosine(46) in tRNA + S-adenosyl-L-homocysteine [RHEA:42708]

Pathway: N(7)-methylguanine-tRNA biosynthesis (trna modification) in Actinophytocola algeriensis.
